# Protein homeostasis > ubiquitin-proteasome system > 26S proteasome > 20S core particle > alpha-type components > component alpha type-3

Organism: Cucumis sativus L.
Source: MapMan bin assignment (PLAZA 5.0)

Genes assigned to this bin (2):
- CsaV3_4G025500
- CsaV3_4G032560

Identifier: 19.2.5.1.1.3
Parent bin: Protein homeostasis > ubiquitin-proteasome system > 26S proteasome > 20S core particle > alpha-type components
